SapurV1A.0422s0040 targets
Salix purpurea, PlantRegMap

Method: promoter motif matches that lie in conserved elements or pass the FunTFBS conservation filter

Targets with a functional binding site (FunTFBS) (15):
SapurV1A.0004s0280, SapurV1A.0030s0420, SapurV1A.0045s0580, SapurV1A.0055s0380, SapurV1A.0068s0820, SapurV1A.0117s0030, SapurV1A.0133s0110, SapurV1A.0282s0240, SapurV1A.0598s0030, SapurV1A.0729s0050, SapurV1A.0737s0040, SapurV1A.1340s0030, SapurV1A.2217s0040, SapurV1A.2866s0010, SapurV1A.3295s0030

Targets with a motif in a conserved element (58):
SapurV1A.0937s0020, SapurV1A.0464s0010, SapurV1A.0114s0290, SapurV1A.0568s0020, SapurV1A.0574s0090, SapurV1A.0002s1160, SapurV1A.0294s0330, SapurV1A.0371s0180, SapurV1A.0035s0090, SapurV1A.0384s0110, SapurV1A.1241s0090, SapurV1A.0621s0120, SapurV1A.1616s0040, SapurV1A.0008s0820, SapurV1A.0002s0490, SapurV1A.0689s0100, SapurV1A.0390s0300, SapurV1A.0304s0160, SapurV1A.1125s0060, SapurV1A.0079s0160, SapurV1A.0021s0300, SapurV1A.0226s0110, SapurV1A.0266s0460, SapurV1A.0043s0780, SapurV1A.0339s0130,
SapurV1A.0002s0590, SapurV1A.0948s0090, SapurV1A.1920s0030, SapurV1A.0010s0170, SapurV1A.0086s0150, SapurV1A.0204s0270, SapurV1A.0010s0180, SapurV1A.0153s0600, SapurV1A.0949s0080, SapurV1A.0280s0350, SapurV1A.0099s0370, SapurV1A.0043s0410, SapurV1A.0042s0260, SapurV1A.0317s0280, SapurV1A.0001s1940, SapurV1A.1817s0020, SapurV1A.0331s0040, SapurV1A.0137s0180, SapurV1A.2949s0010, SapurV1A.0816s0080, SapurV1A.0194s0060, SapurV1A.0306s0160, SapurV1A.0012s0410, SapurV1A.1145s0070, SapurV1A.1434s0010,
SapurV1A.1501s0040, SapurV1A.0018s0190, SapurV1A.0573s0070, SapurV1A.0042s0380, SapurV1A.0275s0100, SapurV1A.0648s0050, SapurV1A.0280s0340, SapurV1A.0188s0180
